A KEGG organism pathway
Organism: Saccharomyces eubayanus (Eukaryotes > Fungi > Ascomycetes > Saccharomycetes)
Projected from a reference pathway through KEGG orthologs, so not all of it need apply to this organism.

Reaction sequence 1:
(1) L-Glutamate => gamma-L-Glutamyl-L-cysteine. ATP + L-Glutamate + L-Cysteine <=> ADP + Orthophosphate + gamma-L-Glutamyl-L-cysteine (R00894, EC 6.3.2.2). Catalysed by glutamate---cysteine ligase catalytic subunit: DI49_2919.
(2) gamma-L-Glutamyl-L-cysteine => Glutathione. ATP + gamma-L-Glutamyl-L-cysteine + Glycine <=> ADP + Orthophosphate + Glutathione (R00497, EC 6.3.2.3). Catalysed by glutathione synthase: DI49_2356.

Further reactions:
* NADPH + Glutathione disulfide => NADP+ + Glutathione. 2 Glutathione + NADP+ <=> Glutathione disulfide + NADPH + H+ (R00115, EC 1.8.1.7). Catalysed by glutathione reductase (NADPH): DI49_5371.
* Glutathione => Cys-Gly + L-Glutamate. Glutathione + H2O <=> Cys-Gly + L-Glutamate (R00494, EC 3.4.19.13). Catalysed by gamma-glutamyltranspeptidase / glutathione hydrolase: DI49_3804.
* Cys-Gly => Glycine + L-Cysteine. Cys-Gly + H2O <=> L-Cysteine + Glycine (R00899, EC 3.4.13.-). Catalysed by Cys-Gly metallodipeptidase DUG1: DI49_1705.
* Glutathione + L-Amino acid => (5-L-Glutamyl)-L-amino acid + Cys-Gly. Glutathione + L-Amino acid <=> Cys-Gly + (5-L-Glutamyl)-L-amino acid (R01262, EC 2.3.2.2). Catalysed by gamma-glutamyltranspeptidase / glutathione hydrolase: DI49_3804.
* RX + Glutathione => R-S-Glutathione. RX + Glutathione <=> Halide + R-S-Glutathione (R03522, EC 2.5.1.18). Catalysed by glutathione S-transferase: DI49_2817, DI49_4517.
* R-S-Glutathione => R-S-Cysteinylglycine + L-Glutamate. R-S-Glutathione + H2O <=> R-S-Cysteinylglycine + L-Glutamate (R03916, EC 2.3.2.2). Catalysed by gamma-glutamyltranspeptidase / glutathione hydrolase: DI49_3804.
* R-S-Cysteinylglycine => S-Substituted L-cysteine + Glycine. R-S-Cysteinylglycine + H2O <=> S-Substituted L-cysteine + Glycine (R04951, EC 3.4.13.-). Catalysed by Cys-Gly metallodipeptidase DUG1: DI49_1705.
* Glutathione => Glutathione disulfide. 2 Glutathione + ROOH <=> Glutathione disulfide + H2O + ROH (R12578, EC 1.11.1.27). Catalysed by glutaredoxin/glutathione-dependent peroxiredoxin: DI49_0118.
* Spermidine => Spermine. S-Adenosylmethioninamine + Spermidine <=> 5'-Methylthioadenosine + Spermine (R02869, EC 2.5.1.22). Catalysed by spermine synthase: DI49_3670.
* Tryparedoxin => Tryparedoxin disulfide. 2'-Deoxyribonucleoside diphosphate + Tryparedoxin disulfide + H2O <=> Ribonucleoside diphosphate + Tryparedoxin (R08363, EC 1.17.4.1). Catalysed by ribonucleoside-diphosphate reductase subunit M1: DI49_2718, DI49_1474; ribonucleoside-diphosphate reductase subunit M2: DI49_2145, DI49_2993.
* Trypanothione => Trypanothione disulfide. 2'-Deoxyribonucleoside diphosphate + Trypanothione disulfide + H2O <=> Ribonucleoside diphosphate + Trypanothione (R08364, EC 1.17.4.1). Catalysed by ribonucleoside-diphosphate reductase subunit M1: DI49_2718, DI49_1474; ribonucleoside-diphosphate reductase subunit M2: DI49_2145, DI49_2993.
* NADP+ => NADPH. Isocitrate + NADP+ <=> 2-Oxoglutarate + CO2 + NADPH + H+ (R00267, EC 1.1.1.42). Catalysed by isocitrate dehydrogenase: DI49_3691, DI49_4726, DI49_0998.
* NADP+ => NADPH. 6-Phospho-D-gluconate + NADP+ <=> D-Ribulose 5-phosphate + CO2 + NADPH + H+ (R01528, EC 1.1.1.44). Catalysed by 6-phosphogluconate dehydrogenase: DI49_2221, DI49_2585.
* NADP+ => NADPH. beta-D-Glucose 6-phosphate + NADP+ <=> D-Glucono-1,5-lactone 6-phosphate + NADPH + H+ (R02736, EC 1.1.1.363, 1.1.1.49). Catalysed by glucose-6-phosphate 1-dehydrogenase: DI49_4506.
* L-Ornithine => Putrescine. L-Ornithine <=> Putrescine + CO2 (R00670, EC 4.1.1.17). Catalysed by ornithine decarboxylase: DI49_3198.
* Putrescine => Spermidine. S-Adenosylmethioninamine + Putrescine <=> 5'-Methylthioadenosine + Spermidine (R01920, EC 2.5.1.16). Catalysed by spermidine synthase: DI49_5521.
* Cadaverine => Aminopropylcadaverine. S-Adenosylmethioninamine + Cadaverine <=> 5'-Methylthioadenosine + Aminopropylcadaverine (R08359, EC 2.5.1.16). Catalysed by spermidine synthase: DI49_5521.

This pathway is Glutathione metabolism - Saccharomyces eubayanus.
KEGG pathway seub00480
Class: Metabolism > Metabolism of other amino acids
